A KEGG organism pathway
Organism: Terrisporobacter glycolicus (Prokaryotes > Bacteria > Clostridia > Terrisporobacter)
Genes are placed on KEGG's reference pathway by orthology. The organism may not use every step.
Only part of this genome's gene assignments is listed here.

## Reactions
  UDP-N-acetyl-alpha-D-glucosamine => UDP-N-acetyl-3-(1-carboxyvinyl)-D-glucosamine. Phosphoenolpyruvate + UDP-N-acetyl-alpha-D-glucosamine <=> UDP-N-acetyl-3-(1-carboxyvinyl)-D-glucosamine + Orthophosphate (R00660, EC 2.5.1.7). Catalysed by UDP-N-acetylglucosamine 1-carboxyvinyltransferase: murA (L0P85_13585), murA (L0P85_17690).
  UDP-N-acetyl-3-(1-carboxyvinyl)-D-glucosamine => UDP-N-acetylmuramate. UDP-N-acetylmuramate + NAD+ <=> UDP-N-acetyl-3-(1-carboxyvinyl)-D-glucosamine + NADH + H+ (R03191, EC 1.3.1.98). Catalysed by UDP-N-acetylmuramate dehydrogenase: murB (L0P85_00635).
  UDP-N-acetylmuramate => UDP-N-acetylmuramoyl-L-alanine. ATP + UDP-N-acetylmuramate + L-Alanine <=> ADP + Orthophosphate + UDP-N-acetylmuramoyl-L-alanine (R03193, EC 6.3.2.8). Catalysed by UDP-N-acetylmuramate--alanine ligase: murC (L0P85_00195).
  UDP-N-acetylmuramoyl-L-alanine => UDP-N-acetylmuramoyl-L-alanyl-D-glutamate. ATP + UDP-N-acetylmuramoyl-L-alanine + D-Glutamate <=> ADP + Orthophosphate + UDP-N-acetylmuramoyl-L-alanyl-D-glutamate (R02783, EC 6.3.2.9). Catalysed by UDP-N-acetylmuramoylalanine--D-glutamate ligase: murD (L0P85_13600).
  UDP-N-acetylmuramoyl-L-alanyl-gamma-D-glutamyl-L-lysine + D-Alanyl-D-alanine => UDPMurNAc(oyl-L-Ala-D-gamma-Glu-L-Lys-D-Ala-D-Ala). ATP + UDP-N-acetylmuramoyl-L-alanyl-gamma-D-glutamyl-L-lysine + D-Alanyl-D-alanine <=> ADP + Orthophosphate + UDPMurNAc(oyl-L-Ala-D-gamma-Glu-L-Lys-D-Ala-D-Ala) (R04573, EC 6.3.2.10). Catalysed by UDP-N-acetylmuramoyl-tripeptide--D-alanyl-D-alanine ligase: L0P85_13610.
  UDPMurNAc(oyl-L-Ala-D-gamma-Glu-L-Lys-D-Ala-D-Ala) + di-trans,poly-cis-Undecaprenyl phosphate => MurAc(oyl-L-Ala-D-gamma-Glu-L-Lys-D-Ala-D-Ala)-diphospho-undecaprenol. UDPMurNAc(oyl-L-Ala-D-gamma-Glu-L-Lys-D-Ala-D-Ala) + di-trans,poly-cis-Undecaprenyl phosphate <=> UMP + MurAc(oyl-L-Ala-D-gamma-Glu-L-Lys-D-Ala-D-Ala)-diphospho-undecaprenol (R05629, EC 2.7.8.13). Catalysed by phospho-N-acetylmuramoyl-pentapeptide-transferase: mraY (L0P85_13605).
  UDP-N-acetylmuramoyl-L-alanyl-D-glutamate => UDP-N-acetylmuramoyl-L-alanyl-gamma-D-glutamyl-meso-2,6-diaminopimelate. ATP + UDP-N-acetylmuramoyl-L-alanyl-D-glutamate + meso-2,6-Diaminoheptanedioate <=> ADP + Orthophosphate + UDP-N-acetylmuramoyl-L-alanyl-gamma-D-glutamyl-meso-2,6-diaminopimelate (R02788, EC 6.3.2.13). Catalysed by UDP-N-acetylmuramoyl-L-alanyl-D-glutamate--2,6-diaminopimelate ligase: L0P85_04800, L0P85_06000.
  UDP-N-acetylmuramoyl-L-alanyl-gamma-D-glutamyl-meso-2,6-diaminopimelate + D-Alanyl-D-alanine => UDP-N-acetylmuramoyl-L-alanyl-D-glutamyl-6-carboxy-L-lysyl-D-alanyl-D-alanine. ATP + UDP-N-acetylmuramoyl-L-alanyl-gamma-D-glutamyl-meso-2,6-diaminopimelate + D-Alanyl-D-alanine <=> ADP + Orthophosphate + UDP-N-acetylmuramoyl-L-alanyl-D-glutamyl-6-carboxy-L-lysyl-D-alanyl-D-alanine (R04617, EC 6.3.2.10). Catalysed by UDP-N-acetylmuramoyl-tripeptide--D-alanyl-D-alanine ligase: L0P85_13610.
  UDP-N-acetylmuramoyl-L-alanyl-D-glutamyl-6-carboxy-L-lysyl-D-alanyl-D-alanine + di-trans,poly-cis-Undecaprenyl phosphate => Undecaprenyl-diphospho-N-acetylmuramoyl-L-alanyl-D-glutamyl-meso-2,6-diaminopimeloyl-D-alanyl-D-alanine. UDP-N-acetylmuramoyl-L-alanyl-D-glutamyl-6-carboxy-L-lysyl-D-alanyl-D-alanine + di-trans,poly-cis-Undecaprenyl phosphate <=> UMP + Undecaprenyl-diphospho-N-acetylmuramoyl-L-alanyl-D-glutamyl-meso-2,6-diaminopimeloyl-D-alanyl-D-alanine (R05630, EC 2.7.8.13). Catalysed by phospho-N-acetylmuramoyl-pentapeptide-transferase: mraY.
  UDP-N-acetyl-3-(1-carboxyvinyl)-D-glucosamine => UDP-N-acetylmuramate. UDP-N-acetylmuramate + NADP+ <=> UDP-N-acetyl-3-(1-carboxyvinyl)-D-glucosamine + NADPH + H+ (R03192, EC 1.3.1.98). Catalysed by UDP-N-acetylmuramate dehydrogenase: murB.
  D-Alanine <=> D-Alanyl-D-alanine. ATP + 2 D-Alanine <=> ADP + Orthophosphate + D-Alanyl-D-alanine (R01150, EC 6.3.2.4). Catalysed by D-alanine-D-alanine ligase: L0P85_12110.
  trans,trans-Farnesyl diphosphate => di-trans,poly-cis-Undecaprenyl diphosphate. trans,trans-Farnesyl diphosphate + 8 Isopentenyl diphosphate <=> di-trans,poly-cis-Undecaprenyl diphosphate + 8 Diphosphate (R06447, EC 2.5.1.31). Catalysed by undecaprenyl diphosphate synthase: L0P85_05835, L0P85_09475.
  di-trans,poly-cis-Undecaprenyl diphosphate => di-trans,poly-cis-Undecaprenyl phosphate. di-trans,poly-cis-Undecaprenyl diphosphate + H2O <=> di-trans,poly-cis-Undecaprenyl phosphate + Orthophosphate (R05627, EC 3.6.1.27). Catalysed by undecaprenyl-diphosphatase: L0P85_02645.

## Other genes on the map
  spoVE (L0P85_13595): stage V sporulation protein E [K03588; EC 2.4.99.28]
  L0P85_16705: transglycosylase domain-containing protein [K05366; EC 2.4.99.28, 3.4.16.4]
  L0P85_13020: penicillin-binding protein 2 [K05515; EC 3.4.16.4]
  L0P85_14845: penicillin-binding protein [K05515; EC 3.4.16.4]
  rodA (L0P85_14825): rod shape-determining protein RodA [K05837; EC 2.4.99.28]
  L0P85_08400: serine hydrolase [K07258; EC 3.4.16.4]
  L0P85_12570: D-alanyl-D-alanine carboxypeptidase [K07258; EC 3.4.16.4]
  L0P85_14700: D-alanyl-D-alanine carboxypeptidase [K07258; EC 3.4.16.4]
  L0P85_01325: M15 family metallopeptidase [K07260; EC 3.4.17.14]
  L0P85_13615: stage V sporulation protein D [K08384]

This pathway is Peptidoglycan biosynthesis - Terrisporobacter glycolicus.
KEGG pathway tgc00550
Class: Metabolism > Glycan biosynthesis and metabolism

Peptidoglycan is a macromolecule made of long aminosugar strands cross-linked by short peptides. It forms the cell wall in bacteria surrounding the cytoplasmic membrane. The glycan strands are typically comprised of repeating N-acetylglucosamine (GlcNAc) and N-acetylmuramic acid (MurNAc) disaccharides. Each MurNAc is linked to a peptide of three to five amino acid residues. Disaccharide subunits are first assembled on the cytoplasmic side of the bacterial membrane on a polyisoprenoid anchor (lipid I and II). Polymerization of disaccharide subunits by transglycosylases and cross-linking of glycan strands by transpeptidases occur on the other side of the membrane. Bacterial cell wall biosynthesis inhibitors form a major class of antibiotics.
